EMBL GEMs Nitrosomonas nitrosa Nm146, a genome-scale metabolic model of Nitrosomonas nitrosa Nm146: subsystems with one or two reactions
The model file names no subsystems; reactions are grouped by the subsystem or pathway that their identifiers have in BiGG, VMH, KEGG or MetaCyc, so a group may be only a fragment of its pathway.

- CoA + 3-Oxoadipyl-CoA => Acetyl-CoA + Succinyl-CoA in the cytosol. 3-oxoadipyl-CoA thiolase (EC 2.3.1.174), encoded by WP_090667481.1.
Subsystem: Benzoate degradation

- H2O + NAD+ + 2-Hydroxy-5-carboxymethylmuconate-Semialdehyde => 2 H+ + NADH + 5-Carboxymethyl-2-hydroxymuconate in the cytosol. 4 carboxy 2 hydroxymuconate 6 semialdehyde dehydrogenase (EC 1.2.1.60), no gene assigned.
- H+ + 5-Carboxy-2-oxohept-3-enedioate => CO2 + 2-Hydroxyhepta-2-4-dienedioate in the cytosol. 5 carboxy 2 oxohept 3 enedioate decarboxylation, no gene assigned.
Subsystem: Tyrosine metabolism

- Acetyl-CoA + Decanoyl CoA <=> 3-Oxododecanoyl-CoA + CoA in the cytosol. Acetyl CoA C acyltransferase  decanoyl CoA (EC 2.3.1.16), encoded by WP_090671614.1.
- NAD+ + Decanoyl CoA <=> Trans-Dec-2-enoyl-CoA + H+ + NADH in the cytosol. Acyl CoA dehydrogenase  decanoyl CoA (EC 1.1.1, 1.3.99.3), no gene assigned.
Subsystem: Lipids

- N-Acetyl-D-glucosamine 6-phosphate <=> N-Acetyl-D-glucosamine 1-phosphate in the cytosol. Phosphoacetylglucosamine mutase (EC 5.4.2.3), no gene assigned.
Subsystem: Aminosugars metabolism

- H+ + Trans-Hex-2-enoyl-CoA + NADH => Hexanoyl-CoA (n-C6:0CoA) + NAD+ in the cytosol. Acyl-CoA dehydrogenase (hexanoyl-CoA) (EC 1.3.1.44), encoded by WP_090667109.1.
- ATP + CoA + Tetradecanoate (n-C14:0) => AMP + Diphosphate + Tetradecanoyl-CoA (n-C14:0CoA) in the cytosol. Fatty acid  CoA ligase  tetradecanoate, encoded by WP_090668681.1.
Subsystem: Fatty Acid Degradation

- ATP + Deoxycytidine => ADP + DCMP + H+ in the cytosol. Deoxycytidine kinase (EC 2.7.1.145, 2.7.1.213, 2.7.1.74), no gene assigned.
- ATP + Deoxyinosine => ADP + DIMP in the cytosol. Deoxyinosine kinase, encoded by WP_090667452.1.
Subsystem: Nucleotides and nucleic acids

- Adenosine + GTP => AMP + GDP + H+ in the cytosol. Adenosine kinase, encoded by WP_090670097.1.
- Adenosine + DGTP => AMP + DGDP + H+ in the cytosol. Adenosine kinase, encoded by WP_090670097.1.
Subsystem: Purine synthesis

- 5-amino-1-(5-phospho-D-ribosyl)imidazole + H2O => 4-Amino-5-hydroxymethyl-2-methylpyrimidine + Glycolaldehyde + 0.5 O2 + Phosphate in the cytosol. 4 amino 5 hydroxymethyl 2 methylpyrimidine synthetase, encoded by WP_090667435.1.
Subsystem: Coenzymes and prosthetic groups

- 5-amino-1-(5-phospho-D-ribosyl)imidazole + ATP + CO2 + H2O => 5-amino-1-(5-phospho-D-ribosyl)imidazole-4-carboxylate + ADP + 2 H+ + Phosphate in the cytosol. Phosphoribosylaminoimidazole carboxylase  ATP dependent, encoded by WP_090671954.1 and WP_090671957.1.
Subsystem: Purine metabolism (De novo)

- NAD+ + Dihydrolipoamide => H+ + NADH + Lipoamide in the cytosol. Pyruvate dehydrogenase (dihydrolipoamide dehydrogenase) reversible (EC 1.8.1.4), encoded by WP_090665945.1 or WP_090668312.1 or WP_090672139.1.
- 2-Oxoglutarate + H+ + Lipoamide <=> CO2 + S Succinyldihydrolipoamide in the cytosol. Oxoglutarate dehydrogenase (lipoamide) (EC 1.2.4.2), encoded by WP_090669271.1.
Subsystem: TCA cycle

- L-Alanine + H2O + NAD+ => H+ + NADH + Ammonium + Pyruvate in the cytosol. L-alanine dehydrogenase (EC 1.4.1.1), encoded by WP_090671153.1.
- N2-Acetyl-L-ornithine + L-Glutamate <=> N-Acetyl-L-glutamate + Ornithine in the cytosol. Ornithine transacetylase (EC 2.3.1.35), encoded by WP_090668153.1.
Subsystem: Amino Acid Metabolism

- 2-Oxoglutarate + D-Alanine <=> D-Glutamate + Pyruvate in the cytosol. D-alanine transaminase (EC 2.6.1.21), encoded by WP_090666520.1.
Subsystem: Stickland Reaction

- Formaldehyde + H2O + NAD+ => Formate + 2 H+ + NADH in the cytosol. Aldehyde dehydrogenase  formaldehyde  NAD (EC 1.2.1.46), encoded by WP_090667420.1 or WP_090670735.1.
Subsystem: Redox Metabolism

- 2 H2O + Cellulose (n=6 repeating units) => 3 Cellobiose in the cytosol. Celluase, no gene assigned.
- Phosphate + Cellobiose <=> D-Glucose 1-phosphate + D-Glucose in the cytosol. Cellobiose phosphorylase (EC 2.4.1.20), encoded by WP_090669009.1.
Subsystem: Cellulose Metabolism

- 2 H2O + Cyanophycin (multi-Larginyl-poli [L--aspartic acid]) polimer (n+2) => L-Arginine + L-Aspartate + Cyanophycin (multi-Larginyl-poli [L--aspartic acid]) polimer (n) in the cytosol. Cyanophycinase, no gene assigned.
- L-Arginine + L-Aspartate + 2 ATP + Cyanophycin (multi-Larginyl-poli [L--aspartic acid]) polimer (n) => 2 ADP + 2 H+ + 2 Phosphate + Cyanophycin (multi-Larginyl-poli [L--aspartic acid]) polimer (n+2) in the cytosol. Cyanophycin sinthetase, encoded by WP_090670671.1.
Subsystem: cyanophycin metabolism

- ATP + Deoxyadenosine => ADP + DAMP + H+ in the cytosol. Deoxyadenosine kinase (EC 2.7.1.76), no gene assigned.
- ATP + Deoxyguanosine => ADP + DGMP + H+ in the cytosol. Deoxyguanosine kinase (EC 2.7.1.113, 2.7.1.145, 2.7.1.74), encoded by WP_090667452.1.
Subsystem: Purine metabolism

- CTP + H+ + H2O => Ammonium + UTP in the cytosol. DCTP deaminase (EC 3.5.4.13), encoded by WP_090666558.1.
- H2O + UTP => H+ + Phosphate + UDP in the cytosol. Nucleoside-triphosphatase (UTP) (EC 3.6.1.5), encoded by WP_090669564.1.
Subsystem: Pyrimidine metabolism

- CoA + 2 H2O + 1,2-Dihydroxy-1,2-dihydrophenylacetyl-CoA => (3S)-3-Hydroxyadipyl-CoA + Acetyl-CoA + H+ + H2 in the cytosol. 1,2-Dihydroxy-1,2-dihydrophenylacetyl-CoA Hydratase/Isomerase/Ketothiolase complex, no gene assigned.
Subsystem: Phenylacetyl-CoA pathway

- GTP + 3 H2O => Formate + 2 H+ + Diphosphate + 2 5 Diamino 6 hydroxy 4 5 phosphoribosylamino pyrimidine in the cytosol. GTP cyclohydrolase II, encoded by WP_090668574.1.
- H+ + H2O + 2 5 Diamino 6 hydroxy 4 5 phosphoribosylamino pyrimidine => 5-Amino-6-(5'-phosphoribosylamino)uracil + Ammonium in the cytosol. Diaminohydroxyphosphoribosylaminopyrimidine deaminase, encoded by WP_090665552.1.
Subsystem: Riboflavin metabolism

- D-Fructose 1-phosphate <=> Dihydroxyacetone phosphate + D-Glyceraldehyde in the cytosol. D Fructose 1 phosphate D glyceraldehyde 3 phosphate lyase (EC 4.1.2.13), encoded by WP_090666187.1.
- GTP + H+ + D-Mannose 1-phosphate => GDP-D-mannose + Diphosphate in the cytosol. Mannose 1 phosphate guanylyltransferase (EC 2.7.7.13), encoded by WP_090670120.1.
Subsystem: Fructose and mannose metabolism

- O2 + Taurine + Flavin mononucleotide reduced => FMN + H+ + H2O + Sulfite + Aminoacetaldehyde in the cytosol. FMN dependent monooxygenase  taurine, no gene assigned.
- 4 H+ + 3 NADPH + Sulfite => 3 H2O + Hydrogen sulfide + 3 NADP+ in the cytosol. Sulfite reductase  NADPH2 (EC 1.8.1.2), encoded by WP_090669657.1 or WP_090669659.1.
Subsystem: Phosphate and sulfur

- FMN + H+ + NADPH => NADP+ + Flavin mononucleotide reduced in the cytosol. FMN reductase  NADPH dependent, encoded by WP_090668760.1.
Subsystem: Membrane bioenergetics

- FAD [cytosol] + D-Gluconate [periplasm] <=> FADH2 [cytosol] + 2-Dehydro-D-gluconate [periplasm]. GADktpp (EC 1.1.99.3), encoded by WP_090666788.1 and WP_090670944.1.
Subsystem: Glycolysis

- 5 L Glutamyl L alanine => L-Alanine + 5-Oxoproline in the cytosol. GGLUCT2, no gene assigned.
Subsystem: Membrane Metabolism

- D-Glucarate [extracellular space] + H+ [extracellular space] <=> D-Glucarate [cytosol] + H+ [cytosol]. D-glucarate transport via proton symport, reversible, no gene assigned.
Subsystem: Putative Transporters

- D-Glyceraldehyde + H2O + NAD+ => (R)-Glycerate + 2 H+ + NADH in the cytosol. D-Glyceraldehyde dehydrogenase (EC 1.2.1.3), encoded by WP_090670735.1.
Subsystem: Glycerolipid metabolism

- (R)-S-Lactoylglutathione <=> Reduced glutathione + Methylglyoxal in the cytosol. Glyoxalase I; Ni-dependent (EC 4.4.1.5), encoded by WP_090671148.1.
- ATP + D-Ribulose 5-phosphate => ADP + H+ + D-Ribulose 1,5-bisphosphate in the cytosol. Phosphoribulokinase (EC 2.7.1.19), no gene assigned.
Subsystem: Calvin cycle/Pentose phosphate pathway

- 2 Reduced glutathione + Hydrogen peroxide => Oxidized glutathione + 2 H2O in the cytosol. Glutathione peridoxase (EC 1.11.1.9), encoded by WP_090666072.1.
- ATP + 2 H2O + 5-Oxoproline => ADP + L-Glutamate + H+ + Phosphate in the cytosol. 5-Oxoproline amidohydrolase (ATP-hydrolysing) (ir) (EC 3.5.2.9), no gene assigned.
Subsystem: Glutathione metabolism

- L-Alanine + Reduced glutathione => Cys-Gly + 5 L Glutamyl L alanine in the cytosol. G glutamyltransferase (EC 2.3.2.2), encoded by WP_090666049.1.
Subsystem: Other Amino Acid Metabolism

- CO2 + H2O <=> H+ + Bicarbonate in the cytosol. HCO3 equilibration reaction (EC 4.2.1.1), encoded by WP_090669135.1 (can also be spontaneous).
Subsystem: Butanoate metabolism

- Potassium [cytosol] + H+ [extracellular space] => H+ [cytosol] + Potassium [extracellular space]. Potassium transport out via proton antiport, encoded by WP_090667849.1 or WP_090667854.1 or WP_090667857.1 or WP_090668017.1.
Subsystem: Channel-type facilitator

- Menaquinol 8 + 2 Pyruvate + Dihydrolipoyl carrier protein LarG <=> 2 D-Lactate + Menaquinone 8 + Lipoyl carrier protein LarG in the cytosol. Lactate dehydrogenase, no gene assigned.
Subsystem: Anaplerotic Pathway

- NAD+ + Dihydrolipoyl carrier protein LarG => H+ + NADH + Lipoyl carrier protein LarG in the cytosol. Dihydrolipoamide dehydrogenase, no gene assigned.
- L-Serine => H+ + Pyruvate + Ammonia in the cytosol. SER AL (EC 4.3.1.19), encoded by WP_090665642.1.
Subsystem: Glycine, serine and threonine metabolism

- D-Glucose 6-phosphate => 1D-myo-Inositol 1-phosphate in the cytosol. Myo Inositol 1 phosphate synthase (EC 5.5.1.4), no gene assigned.
Subsystem: Inositol phosphate metabolism

- CoA + NAD+ + Propanal <=> H+ + NADH + Propanoyl-CoA in the cytosol. Methylmalonate-semialdehyde dehydrogenase (propanol) (EC 1.2.1.87), no gene assigned.
Subsystem: 1 2 Propanediol Catabolism

- Maltose + Phosphate => D-Glucose + Beta D Glucose 1 phosphate in the cytosol. Maltose phosphorylase (EC 2.4.1.8), no gene assigned.
Subsystem: Starch and sucrose metabolism

- ATP + Deamino-NAD+ + L-Glutamine + H2O => AMP + L-Glutamate + H+ + NAD+ + Diphosphate in the cytosol. Nicotinate-mononucleotide adenylyltransferase (EC 6.3.5.1), encoded by WP_090668008.1.
Subsystem: NAD Metabolism

- H+ + Nicotinate + 5-Phospho-alpha-D-ribose 1-diphosphate => Nicotinate D-ribonucleotide + Diphosphate in the cytosol. NAPRTase (EC 2.4.2.11), encoded by WP_090667501.1.
Subsystem: Nicotinate and nicotinamide metabolism

- H+ + Ammonia <=> Ammonium in the cytosol. Ammomnium proton dissociation, spontaneous (no gene).
Subsystem: Other

- ATP + H2O => ADP + H+ + Phosphate in the cytosol. Nucleoside-triphosphatase (ATP) (EC 3.6.4.9), encoded by WP_090665727.1 or WP_090666122.1 or WP_090667516.1.
- ATP + H2O => ADP + H+ + Phosphate in the cytosol. ATP maintenance requirement (EC 3.6.1.15, 3.6.1.3, 3.6.1.5), spontaneous (no gene).
Subsystem: Biomass and maintenance functions

- H+ + Oxalate => CO2 + Formate in the cytosol. Oxalate decarboxylase (EC 4.1.1.2), no gene assigned.
Subsystem: Photorespiration/Glyoxylate Degredation

- H+ + Pyruvate + Lipoamide => CO2 + S-Acetyldihydrolipoamide in the cytosol. Pyruvate dehydrogenase (lipoamide) (EC 1.2.4.1), encoded by WP_090671888.1.
- CoA + S-Acetyldihydrolipoamide <=> Acetyl-CoA + Dihydrolipoamide in the cytosol. Pyruvate dehydrogenase (dihydrolipoamide) reversible (EC 2.3.1.12), encoded by WP_090671891.1.
Subsystem: Gluconeogenesis

- H2 + O2 + Phenylacetyl-CoA => 1,2-Dihydroxy-1,2-dihydrophenylacetyl-CoA in the cytosol. Phenylacetyl-CoA oxygenase/reductase, no gene assigned.
Subsystem: Phenylalanine metabolism

- ATP + Diphosphate => ADP + Inorganic triphosphate in the cytosol. Polyphosphate kinase, encoded by WP_090666051.1 or WP_090666190.1.
- ATP + Phosphate => ADP + Diphosphate in the cytosol. Polyphosphate kinase, encoded by WP_090666051.1.
Subsystem: Respiration

- O2 + D-Ribulose 1,5-bisphosphate => 2-Phosphoglycolate + 3-Phospho-D-glycerate + 2 H+ in the cytosol. Ribulose-bisphosphate carboxylase (EC 4.1.1.39), encoded by WP_090669979.1 and WP_090669982.1.
Subsystem: Carbon fixation

- H+ [extracellular space] + Ribitol [extracellular space] => H+ [cytosol] + Ribitol [cytosol]. Ribitol transport in via proton symporter, no gene assigned.
- NAD+ + Ribitol <=> H+ + NADH + D-Ribulose in the cytosol. Ribitol dehydrogenase (EC 1.1.1.56), no gene assigned.
Subsystem: Pentose and glucuronate interconversions

- D-Fructose 6-phosphate + UDPglucose => H+ + Sucrose 6-phosphate + UDP in the cytosol. Sucrose phosphate synthase (EC 2.4.1.14), encoded by WP_090666303.1.
Subsystem: Glycogen and sucrose metabolism

- Hydrogen peroxide + Reduced thioredoxin => 2 H2O + Oxidized thioredoxin in the cytosol. Hydrogen peroxide reductase (thioredoxin) (EC 1.11.1.16), encoded by WP_090666072.1 or (WP_090666210.1 and WP_090666354.1).
Subsystem: Cofactor and Prosthetic Group Metabolism

- DUMP + Reduced FMN + 5,10-Methylenetetrahydrofolate => DTMP + FMN + 5,6,7,8-Tetrahydrofolate in the cytosol. TMDSf (EC 2.1.1.45), no gene assigned.
Subsystem: Nucleotide interconversion

- H2O + UDP-N-acetyl-D-glucosamine => N-Acetyl-D-mannosamine + H+ + UDP in the cytosol. UDP-N-acetyl-D-glucosamine 2-epimerase (Hydrolysis) (EC 5.1.3.7), encoded by WP_090669391.1.
Subsystem: Aminosugar metabolism

- 2 H+ + H2O + Urea => CO2 + 2 Ammonium in the cytosol. Urease (EC 3.5.1.5), encoded by (WP_090667941.1 and WP_090667942.1 and WP_090668037.1) or (WP_090667941.1 and WP_090667942.1 and WP_090667944.1 and WP_090667947.1 and WP_090668034.1 and WP_090668037.1 and WP_090668039.1).
Subsystem: UREA CYCLE